Organism: Polynucleobacter hirudinilacicola. Proteins placed by automatic annotation (unreviewed entries).

Sub-pathway: UDP-N-acetyl-alpha-D-glucosamine from N-acetyl-alpha-D-glucosamine 1-phosphate
Step 1 of 1: UDP-N-acetylglucosamine diphosphorylase (EC 2.7.7.23); glucosamine-1-phosphate N-acetyltransferase (EC 2.3.1.157). Genes: glmU (B6A14_01425, A0A210S090)
  N-acetyl-alpha-D-glucosamine 1-phosphate + UTP + H(+) = UDP-N-acetyl-alpha-D-glucosamine + diphosphate [RHEA:13509]
  alpha-D-glucosamine 1-phosphate + acetyl-CoA = N-acetyl-alpha-D-glucosamine 1-phosphate + CoA + H(+) [RHEA:13725]

Pathway: UDP-N-acetyl-alpha-D-glucosamine biosynthesis (nucleotide-sugar biosynthesis) in Polynucleobacter hirudinilacicola.
